Organism: Physcomitrella patens
Source: MossCyc enzyme list, placed on PMN pathways by enzyme name (computationally predicted pathway/genome database)

Reactions in order:
1. cycloartenol + NADPH + H+ => 24(25)-dihydrocycloartenol + NADP+ (EC 1.3.1.72)
   no enzyme is linked to this step in the database
2. 24(25)-dihydrocycloartenol + 6 ferrocytochrome b5 + 3 dioxygen + 5 H+ => (3β,9β)-4α-demethyl-4α-carboxy-9,19-cyclolanost-3-ol + 6 ferricytochrome b5 + 4 H2O (EC 1.14.18.9)
   no enzyme is linked to this step in the database
3. (3β,9β)-4α-demethyl-4α-carboxy-9,19-cyclolanost-3-ol + NAD+ => 31-norcycloartanone + NADH + CO2 (EC 1.1.1.418)
   no enzyme is linked to this step in the database
4. 31-norcycloartanone + NADPH + H+ => 31-norcycloartanol + NADP+ (EC 1.1.1.270)
   no enzyme is linked to this step in the database
5. 31-norcycloartanol => 4α,14α-dimethyl-cholesta-8-enol (EC 5.5.1.9)
   no enzyme is linked to this step in the database
6. 4α,14α-dimethyl-cholesta-8-enol + 3 dioxygen + 3 reduced [NADPH-hemoprotein reductase] => 4α-methyl-cholesta-8,14-dienol + formate + 4 H2O + 3 oxidized [NADPH-hemoprotein reductase] + H+ (EC 1.14.14.154)
   no enzyme is linked to this step in the database
7. 4α-methyl-cholesta-8,14-dienol + NADPH + H+ => 4α-methyl-cholesta-8-enol + NADP+ (EC 1.3.1.70)
   no enzyme is linked to this step in the database
8. 4α-methyl-cholesta-8-enol <=> 4α-methyl-5α-cholest-7-en-3β-ol (EC 5.3.3.5)
   no enzyme is linked to this step in the database
9. 4α-methyl-5α-cholest-7-en-3β-ol + 6 ferrocytochrome b5 + 3 dioxygen + 5 H+ => 4α-carboxy-5α-cholest-7-en-3β-ol + 6 ferricytochrome b5 + 4 H2O (EC 1.14.18.M9)
   no enzyme is linked to this step in the database
10. 4α-carboxy-5α-cholest-7-en-3β-ol + NAD+ => lathosterone + NADH + CO2 (EC 1.1.1.418)
   no enzyme is linked to this step in the database
11. lathosterone + NADPH + H+ => lathosterol + NADP+ (EC 1.1.1.270)
   no enzyme is linked to this step in the database
12. lathosterol + 2 ferrocytochrome b5 + dioxygen + 2 H+ => 7-dehydrocholesterol + 2 ferricytochrome b5 + 2 H2O (EC 1.14.19.20)
   no enzyme is linked to this step in the database
13. 7-dehydrocholesterol + NADPH + H+ => cholesterol + NADP+ (EC 1.3.1.21)
   enzyme: 7-dehydrocholesterol reductase, encoded by Pp3c16_25140, Pp3c24_10460

Genes (2): Pp3c16_25140, Pp3c24_10460

The pathway described above is: cholesterol biosynthesis (plants, early side-chain reductase)

Identifier: PWY18C3-1
Pathway class: Sterol Biosynthesis
Linked pathways: cycloartenol -> cycloartenol biosynthesis; cholesterol -> solasodine and soladulcidine biosynthesis
Expected taxonomic range: Viridiplantae
Expected taxonomic range: Viridiplantae
References: PMID 4207200, 10852933, 25556315, 11393511, 20935049, 11125077, 11519011, 12692338, 12226510, 23717318, 17157337, 16298403, 23788733, 22180624, 17090106, 23473422, 21902244, 26671544, 26276843, 8031136, 21147141, 26876023, 28005066, 25217510

Summary (from the reference record of this pathway):
Until recently the biosynthesis of cholesterol in plants was poorly understood and only a few enzymes involved in this pathway had been characterized [PMID 25217510]. On the other hand, this pathway has been elucidated in much more detail in animals (see for instance superpathway of cholesterol biosynthesis) [PMID 21902244]. Cholesterol has been found in plants at much lower concentrations than in animals, i.e. 1-2% of the total sterols but can accumulate to significant higher levels in Solanaceae. The more prominent sterols in plants, which have been investigated in more detail are the phytosterols (C24-alkylsterols), (see phytosterol biosynthesis (plants)). The observation that cholesterol level and steroidal glycoalkaloid biosynthesis in potato appeared to be connected confirmed previous results and laid the foundation to studies that implicated the involvement of cholesterol in the biosynthesis of steroidal glycoalkaloids [PMID 23473422]. Because of their adverse effects in human diet steroidal glycoalkaloids are considered a health threat [PMID 17090106], a fact which in view of the advantageous pharmaceutical properties of steroidal glycoalkaloids resulted in considerable efforts to elucidate the underlying pathways of cholesterol, α-tomatine in tomato (see solasodine and soladulcidine biosynthesis, α-tomatine biosynthesis) [PMID 22180624, 23788733] and α-chaconine and α-solanine in potato (see α-solanine/α-chaconine biosynthesis) [PMID 16298403, 17157337]. Furthermore, cholesterol is an important component of membranes and protective surface layers and gives rise to phytoecdysteroids [PMID 11393511, 25556315]. The finding that cholesterol is usually present in plants in only diminutive amounts but rises to significant higher levels in members of the Solaneceae family suggests that the biosynthesis of cholesterol in those species might be distinct from that of other plants. For instance, in Nicotiana benthamiana the level of cholesterol reaches up to 12% of the total sterols in this plant [PMID 26671544]. The cholesterol biosynthetic pathway is the gateway to various steroids and vitamins, e.g. vitamin D3 (see vitamin D3 biosynthesis) [PMID 23717318]. Metabolic intermediates such as cycloartenol and desmosterol are branching points that either give way to plant C-24 alkylsterols (see phytosterol biosynthesis (plants)) or cholesterol. That depends on the activity of basically two enzymes competing for those substrates, i.e. the sterol C-24 methyltransferase 1 which steers the flux of carbon towards C-24 alkylsterols and in doing so lowers cholesterol biosynthesis [PMID 10852933, 12226510, 12692338] and the sterol side chain reductase (SSR2) which has been shown to form respective precursor and cholesterol by reducing the side chain of cycloartenol and desmosterol [PMID 25217510]. Using the human 24-dehydrocholesterol reductase (DHCR24) [PMID 11519011] as probe and performing an blast against the potato unigene database [PMID 11125077] and the tomato database [PMID 20935049] resulted in the identification of cDNA's (SSR2s) which encoded sterol side chain reductases in potato and tomato able to carry out the reduction of cycloartenol to form cycloartanol and desmosterol to yield cholesterol, respectively [PMID 25217510]. The SSR2 cDNA of tomato was then used in a similar fashion to identify the entire set of cholesterogenesis genes in Solanum lycopersicum and Nicotiana benthamiana, and translating this information into the reaction sequence required for the biosynthesis of cholesterol in plants [PMID 28005066, 26876023]. It was found that the catalyzing proteins of this pathway often are promiscuous and are active in related pathways such as phytosterol biosynthesis (plants) as well. This is in accordance with the evolutionary 'patchwork' hypothesis, proposing that ancestral enzymes with low substrate specificity develop narrower specificities through duplication and diversification over time, which eventually result in the genesis of new pathways with enzymes of new catalytic properties [PMID 4207200, 26276843]. This is exemplified by the C4-demethylation complex formed by sterol methyl oxidases (SMO's), 3β-hydroxysteroid dehydrogenase/C4-decarboxylase (3βHSD), and 3-oxosteroid reductase (SDR) [PMID 8031136, 21902244, 21147141]. In the cholesterol biosynthesis (plants) the tomato and Nicotiana benthamiana SMO3 and 4 encoded proteins have been found to be specific for this pathway, whereas the SMO1 and 2 encoded proteins are catalyzing reactions in the phytosterol biosynthesis (plants). Since both groups of SMO's are in a multi-enzyme complex with the promiscuous 3βHSD and SDR encoded proteins, the specificity of the SMO's determines in what pathway, cholesterol biosynthesis (plants) or phytosterol biosynthesis (plants), those enzyme complexes operate [PMID 28005066, 26876023].
